# Cysteine and methionine metabolism - Oleispira antarctica
KEGG pathway oai00270
Organism: Oleispira antarctica (Prokaryotes > Bacteria > other Gammaproteobacteria > Oleispira)
The steps and any description are KEGG's general ones. This genome's genes are matched to them by orthology.
Class: Metabolism > Amino acid metabolism

Cysteine and methionine are sulfur-containing amino acids. Cysteine is synthesized from serine through different pathways in different organism groups. In bacteria and plants, cysteine is converted from serine (via acetylserine) by transfer of hydrogen sulfide. In animals, methionine-derived homocysteine is used as sulfur source and its condensation product with serine (cystathionine) is converted to cysteine. Cysteine is metabolized to pyruvate in multiple routes. Methionine is an essential amino acid, which animals cannot synthesize. In bacteria and plants, methionine is synthesized from aspartate. S-Adenosylmethionine (SAM), synthesized from methionine and ATP, is a methyl group donor in many important transfer reactions including DNA methylation for regulation of gene expression. SAM may also be used to regenerate methionine in the methionine salvage pathway.

Cysteine biosynthesis, serine => cysteine (module M00021, complete in this genome):
Step 1: L-Serine <=> O-Acetyl-L-serine. L-Serine + Acetyl-CoA <=> O-Acetyl-L-serine + CoA (R00586, EC 2.3.1.30). Catalysed by serine O-acetyltransferase: OLEAN_C14840.
Step 2: O-Acetyl-L-serine + Hydrogen sulfide => L-Cysteine. O-Acetyl-L-serine + Hydrogen sulfide <=> L-Cysteine + Acetate (R00897, EC 2.5.1.47). Catalysed by cysteine synthase: cysK (OLEAN_C23390).

Methionine biosynthesis, aspartate => homoserine => methionine (module M00017, partly present):
Step 1: L-Aspartate => 4-Phospho-L-aspartate. ATP + L-Aspartate <=> ADP + 4-Phospho-L-aspartate (R00480, EC 2.7.2.4). Catalysed by aspartate kinase: OLEAN_C31090, lysC (OLEAN_C28170).
Step 2: 4-Phospho-L-aspartate => L-Aspartate 4-semialdehyde. L-Aspartate 4-semialdehyde + Orthophosphate + NADP+ <=> 4-Phospho-L-aspartate + NADPH + H+ (R02291, EC 1.2.1.11). Catalysed by aspartate-semialdehyde dehydrogenase: OLEAN_C18420.
Step 3: L-Aspartate 4-semialdehyde <=> L-Homoserine. L-Homoserine + NAD+ <=> L-Aspartate 4-semialdehyde + NADH + H+ (R01773, EC 1.1.1.3). Catalysed by homoserine dehydrogenase: OLEAN_C25680. Alternatively: L-Homoserine + NADP+ <=> L-Aspartate 4-semialdehyde + NADPH + H+ (R01775, EC 1.1.1.3). Catalysed by homoserine dehydrogenase: OLEAN_C25680.
Step 4: L-Homoserine <=> O-Succinyl-L-homoserine. Succinyl-CoA + L-Homoserine <=> CoA + O-Succinyl-L-homoserine (R01777, EC 2.3.1.46). Catalysed by homoserine O-acetyltransferase/O-succinyltransferase: metX (OLEAN_C00750).
Step 5: O-Succinyl-L-homoserine => L-Cystathionine. Reaction R03260. No gene is listed for this step.
Step 6: From the product of step 3: L-Homoserine => O-Phospho-L-homoserine. Reaction R01771. No gene is listed for this step.
Step 7: O-Phospho-L-homoserine => L-Cystathionine. Reaction R13363. No gene is listed for this step.
Step 8: L-Cystathionine => L-Homocysteine. Reaction R01286. No gene is listed for this step.
Step 9: L-Homocysteine => L-Methionine. 5-Methyltetrahydrofolate + L-Homocysteine <=> Tetrahydrofolate + L-Methionine (R00946, EC 2.1.1.13). Catalysed by 5-methyltetrahydrofolate--homocysteine methyltransferase: metH (OLEAN_C20310). Alternatively: 5-Methyltetrahydropteroyltri-L-glutamate + L-Homocysteine <=> Tetrahydropteroyltri-L-glutamate + L-Methionine (R04405, EC 2.1.1.14). Catalysed by 5-methyltetrahydropteroyltriglutamate--homocysteine methyltransferase: metE (OLEAN_C24150).

Methionine degradation (module M00035, partly present):
Step 1: L-Methionine => S-Adenosyl-L-methionine. Orthophosphate + Diphosphate + S-Adenosyl-L-methionine <=> ATP + L-Methionine + H2O (R00177, EC 2.5.1.6). Catalysed by S-adenosylmethionine synthetase: metK (OLEAN_C01070).
Step 2: S-Adenosyl-L-methionine => S-Adenosyl-L-homocysteine. S-Adenosyl-L-methionine + DNA cytosine <=> S-Adenosyl-L-homocysteine + 5-Methylcytosine in DNA (R04858, EC 2.1.1.37). Catalysed by DNA (cytosine-5)-methyltransferase 1: OLEAN_C08600.
Step 3: S-Adenosyl-L-homocysteine => L-Homocysteine. S-Adenosyl-L-homocysteine + H2O <=> Adenosine + L-Homocysteine (R00192, EC 3.13.2.1). Catalysed by adenosylhomocysteinase: ahcY (OLEAN_C01060).
Step 4: L-Serine + L-Homocysteine => L-Cystathionine. Reaction R01290. No gene is listed for this step.

Further reactions:
- S-Adenosyl-L-methionine => S-Adenosylmethioninamine. S-Adenosyl-L-methionine + H+ <=> S-Adenosylmethioninamine + CO2 (R00178, EC 4.1.1.50). Catalysed by S-adenosylmethionine decarboxylase: OLEAN_C15930.
- S-Adenosylmethioninamine => 5'-Methylthioadenosine. S-Adenosylmethioninamine + Putrescine <=> 5'-Methylthioadenosine + Spermidine (R01920, EC 2.5.1.16). Catalysed by spermidine synthase: OLEAN_C15950.
- 5'-Methylthioadenosine => S-Methyl-5-thio-D-ribose 1-phosphate. 5'-Methylthioadenosine + Orthophosphate <=> Adenine + S-Methyl-5-thio-D-ribose 1-phosphate (R01402, EC 2.4.2.28). Catalysed by purine-nucleoside/S-methyl-5'-thioadenosine phosphorylase / adenosine deaminase: OLEAN_C06000.
- Methanethiol => L-Methionine. O-Acetyl-L-homoserine + Methanethiol <=> L-Methionine + Acetate (R00651, EC 2.5.1.49). Catalysed by O-acetylhomoserine (thiol)-lyase: metY (OLEAN_C34160).
- 5'-Methylthioadenosine => 5'-S-Methyl-5'-thioinosine. 5'-Methylthioadenosine + H2O <=> 5'-S-Methyl-5'-thioinosine + Ammonia (R09660, EC 3.5.4.31). Catalysed by 5-methylthioadenosine/S-adenosylhomocysteine deaminase: OLEAN_C13880.
- 5'-S-Methyl-5'-thioinosine => S-Methyl-5-thio-D-ribose 1-phosphate. 5'-S-Methyl-5'-thioinosine + Orthophosphate <=> Hypoxanthine + S-Methyl-5-thio-D-ribose 1-phosphate (R09668, EC 2.4.2.44). Catalysed by 5'-methylthioinosine phosphorylase: mtaP (OLEAN_C17000).
- S-Inosyl-L-homocysteine => S-Adenosyl-L-homocysteine. S-Adenosyl-L-homocysteine + H2O <=> S-Inosyl-L-homocysteine + Ammonia (R00193, EC 3.5.4.28). Catalysed by 5-methylthioadenosine/S-adenosylhomocysteine deaminase: OLEAN_C13880.
- L-Homoserine => O-Acetyl-L-homoserine. Acetyl-CoA + L-Homoserine <=> CoA + O-Acetyl-L-homoserine (R01776, EC 2.3.1.31). Catalysed by homoserine O-acetyltransferase/O-succinyltransferase: metX.
- O-Acetyl-L-homoserine => L-Homocysteine. O-Acetyl-L-homoserine + Hydrogen sulfide <=> L-Homocysteine + Acetate (R01287, EC 2.5.1.49). Catalysed by O-acetylhomoserine (thiol)-lyase: metY.
- O-Acetyl-L-homoserine => L-Homocysteine. O-Acetyl-L-homoserine + Thiosulfate + Thioredoxin + H+ <=> L-Homocysteine + Sulfite + Thioredoxin disulfide + Acetate (R02026). Catalysed by O-acetylhomoserine (thiol)-lyase: metY.
- 2-Oxobutanoate <=> (S)-2-Aminobutanoate. (S)-2-Aminobutanoate + 2-Oxoglutarate <=> 2-Oxobutanoate + L-Glutamate (R10991, EC 2.6.1.42). Catalysed by branched-chain amino acid aminotransferase: ilvE (OLEAN_C01500).
- (S)-2-Aminobutanoate => gamma-L-Glutamyl-L-2-aminobutyrate. ATP + L-Glutamate + (S)-2-Aminobutanoate <=> ADP + Orthophosphate + gamma-L-Glutamyl-L-2-aminobutyrate (R10993, EC 6.3.2.2). Catalysed by glutamate---cysteine ligase: gshA (OLEAN_C36590).
- gamma-L-Glutamyl-L-2-aminobutyrate => Ophthalmate. ATP + gamma-L-Glutamyl-L-2-aminobutyrate + Glycine <=> ADP + Orthophosphate + Ophthalmate (R10994, EC 6.3.2.3). Catalysed by glutathione synthase: gshB (OLEAN_C00880).
- O-Succinyl-L-homoserine => L-Homocysteine. O-Succinyl-L-homoserine + Hydrogen sulfide <=> L-Homocysteine + Succinate (R01288, EC 2.5.1.-). Catalysed by O-succinylhomoserine sulfhydrylase: metZ (OLEAN_C18520).
- 3-Sulfino-L-alanine => 3-Sulfinylpyruvate. 3-Sulfino-L-alanine + 2-Oxoglutarate <=> 3-Sulfinylpyruvate + L-Glutamate (R02619, EC 2.6.1.1). Catalysed by aspartate aminotransferase: OLEAN_C14170.
- Mercaptopyruvate => Pyruvate. Mercaptopyruvate + Thioredoxin <=> Hydrogen sulfide + Pyruvate + Thioredoxin disulfide (R03105, EC 2.8.1.2). Catalysed by thiosulfate/3-mercaptopyruvate sulfurtransferase: OLEAN_C35110.
- L-Cysteine <=> Mercaptopyruvate. L-Cysteine + 2-Oxoglutarate <=> Mercaptopyruvate + Glutamate (R00896, EC 2.6.1.1). Catalysed by aspartate aminotransferase: OLEAN_C14170.
- L-Cysteate <=> 3-Sulfopyruvate. L-Cysteate + 2-Oxoglutarate <=> 3-Sulfopyruvate + L-Glutamate (R02433, EC 2.6.1.1). Catalysed by aspartate aminotransferase: OLEAN_C14170.
- O-Phospho-L-serine <=> 3-Phosphonooxypyruvate. O-Phospho-L-serine + 2-Oxoglutarate <=> 3-Phosphonooxypyruvate + L-Glutamate (R04173, EC 2.6.1.52). Catalysed by phosphoserine aminotransferase: serC (OLEAN_C13900).
- 3-Phosphonooxypyruvate <=> 3-Phospho-D-glycerate. 3-Phospho-D-glycerate + NAD+ <=> 3-Phosphonooxypyruvate + NADH + H+ (R01513, EC 1.1.1.95). Catalysed by D-3-phosphoglycerate dehydrogenase / 2-oxoglutarate reductase: serA (OLEAN_C35870).
- O-Phospho-L-serine => L-Cysteine. O-Phospho-L-serine + Hydrogen sulfide <=> L-Cysteine + Orthophosphate (R07274, EC 2.5.1.47). Catalysed by cysteine synthase: cysK.
- 1-Aminocyclopropane-1-carboxylate => 2-Oxobutanoate. 1-Aminocyclopropane-1-carboxylate + H2O <=> 2-Oxobutanoate + Ammonia (R00997, EC 3.5.99.7). Catalysed by 1-aminocyclopropane-1-carboxylate deaminase: OLEAN_C15280.
- O-Acetyl-L-serine => S-Sulfo-L-cysteine. O-Acetyl-L-serine + Thiosulfate <=> S-Sulfo-L-cysteine + Acetate (R03132, EC 2.5.1.144). Catalysed by S-sulfo-L-cysteine synthase (O-acetyl-L-serine-dependent): cysM (OLEAN_C14680).

Modules complete in this genome:
- Cysteine biosynthesis, serine => cysteine (M00021)
